A KEGG organism pathway
Organism: Dolichospermum sp. UHCC 0315A (Prokaryotes > Bacteria > Cyanobacteriota > Dolichospermum)
Genes are placed on KEGG's reference pathway by orthology. The organism may not use every step.

## Reactions
* UDP-glucose <=> UDP-glucuronate. UDP-glucose + H2O + 2 NAD+ <=> UDP-glucuronate + 2 NADH + 2 H+ (R00286, EC 1.1.1.22). Catalysed by UDPglucose 6-dehydrogenase: tuaD (BMF77_00921).
* Xylitol <=> D-Xylulose. Xylitol + NAD+ <=> D-Xylulose + NADH + H+ (R01896, EC 1.1.1.14). Catalysed by L-iditol 2-dehydrogenase: gutB_1 (BMF77_02641), gutB_2 (BMF77_04239).
* D-Ribulose 5-phosphate <=> D-Xylulose 5-phosphate (R01529, EC 5.1.3.1). Catalysed by ribulose-phosphate 3-epimerase: rpe (BMF77_02667).
* D-Ribulose <=> D-Ribulose 5-phosphate. ATP + D-Ribulose <=> ADP + D-Ribulose 5-phosphate (R01526, EC 2.7.1.47). Catalysed by D-ribulokinase: xylB (BMF77_03643).

Name of this pathway: Pentose and glucuronate interconversions - Dolichospermum sp. UHCC 0315A
KEGG pathway dou00040
Class: Metabolism > Carbohydrate metabolism
